EMBL GEMs Giesbergeria anulus ATCC 35958: Glycine and Serine Metabolism
Organism: Giesbergeria anulus ATCC 35958
7 reactions and 8 genes.
The model file names no subsystems; reactions are grouped by the subsystem or pathway that their identifiers have in BiGG, VMH, KEGG or MetaCyc, so a group may be only a fragment of its pathway.

1. Glycerate kinase, EC 2.7.1.31
   ATP + (R)-Glycerate -> D-Glycerate 2-phosphate + ADP + H+  (cytosol)
   Genes: WP_091459358.1

2. Phosphoglycerate dehydrogenase, EC 1.1.1.95
   3-Phospho-D-glycerate + NAD+ -> 3-Phosphohydroxypyruvate + H+ + NADH  (cytosol)
   Genes: WP_091458048.1 or WP_091458863.1

3. Phosphoserine transaminase, EC 2.6.1.52
   3-Phosphohydroxypyruvate + L-Glutamate -> 2-Oxoglutarate + O-Phospho-L-serine  (cytosol)
   Genes: WP_091452295.1

4. Phosphoserine phosphatase (L-serine), EC 3.1.3.3
   H2O + O-Phospho-L-serine -> Phosphate + L-Serine  (cytosol)
   Genes: WP_091453548.1 or WP_091454166.1

5. Glycine hydroxymethyltransferase, reversible, EC 2.1.2.1
   L-Serine + 5,6,7,8-Tetrahydrofolate <-> Glycine + H2O + 5,10-Methylenetetrahydrofolate  (cytosol)
   Genes: WP_091452621.1

6. Glycine C-acetyltransferase, EC 2.3.1.37
   Acetyl-CoA + Glycine <-> L-2-Amino-3-oxobutanoate + CoA  (cytosol)

7. L-serine deaminase, EC 4.3.1.19
   L-Serine -> Ammonium + Pyruvate  (cytosol)
   Genes: WP_091455248.1

Genes: WP_091452621.1, WP_091459358.1, WP_091458048.1, WP_091458863.1, WP_091452295.1, WP_091453548.1, WP_091454166.1, WP_091455248.1